Protoheme biosynthesis in Gordonia amarae NBRC 15530

Class: Porphyrin-containing compound metabolism. Proteins placed by automatic annotation (unreviewed entries).

Member: coproporphyrin ferrochelatase (EC 4.99.1.9). Genes: hemH (GOAMR_04_00100, G7GJB8)
  Fe-coproporphyrin III + 2 H(+) = coproporphyrin III + Fe(2+) [RHEA:49572]
